RNA processing > pre-RNA splicing > spliceosome assembly and disassembly > Intron-Lariat Spliceosome (ILS) complex
Chenopodium quinoa, MapMan bin assignment (MapMan store resource 546)

Identifier: 16.1.5.3
Parent bin: RNA processing > pre-RNA splicing > spliceosome assembly and disassembly
Child terms with annotated genes: RNA processing > pre-RNA splicing > spliceosome assembly and disassembly > Intron-Lariat Spliceosome (ILS) complex > component ILP1 (3); RNA processing > pre-RNA splicing > spliceosome assembly and disassembly > Intron-Lariat Spliceosome (ILS) complex > component STIPL (4); RNA processing > pre-RNA splicing > spliceosome assembly and disassembly > Intron-Lariat Spliceosome (ILS) complex > helicase component Prp43 (1)

RNA processing > pre-RNA splicing > spliceosome assembly and disassembly > Intron-Lariat Spliceosome (ILS) complex > component ILP1 (3):
- aur62033048-ra
- aur62042759-ra
- aur62044199-ra

RNA processing > pre-RNA splicing > spliceosome assembly and disassembly > Intron-Lariat Spliceosome (ILS) complex > component STIPL (4):
- aur62030668-ra
- aur62031081-ra
- aur62014872-ra
- aur62024879-ra

RNA processing > pre-RNA splicing > spliceosome assembly and disassembly > Intron-Lariat Spliceosome (ILS) complex > helicase component Prp43 (1):
- aur62011762-ra
